FAD biosynthesis in Stenotrophomonas chelatiphaga

Class: Cofactor biosynthesis. Proteins placed by automatic annotation (unreviewed entries).

Sub-pathway: FAD from FMN
Step 1 of 1: FAD synthase (EC 2.7.7.2); riboflavin kinase (EC 2.7.1.26). Genes: ABB28_14405 (A0A0R0CRP1)
  FMN + ATP + H(+) = FAD + diphosphate [RHEA:17237]
  riboflavin + ATP = FMN + ADP + H(+) [RHEA:14357]
